# AA19G00371 targets

Organism: Aethionema arabicum
Source: PlantRegMap
Method: promoter scan with the factor's binding motif, no further support

Genes with the motif in their promoter (433):
AA101G00001, AA102G00023, AA102G00151, AA102G00217, AA102G00263, AA1034G00001, AA105G00024, AA108G00010, AA109G00014, AA109G00017, AA10G00048, AA10G00049, AA10G00073, AA10G00101, AA10G00297, AA10G00316, AA10G00438, AA10G00439, AA118G00064, AA119G00001, AA11G00128, AA11G00129, AA11G00130, AA11G00131, AA11G00134,
AA11G00135, AA11G00136, AA11G00137, AA11G00147, AA1225G00001, AA123G00004, AA123G00021, AA123G00024, AA123G00054, AA123G00128, AA123G00132, AA124G00002, AA129G00011, AA12G00107, AA12G00168, AA12G00171, AA12G00215, AA13G00055, AA13G00065, AA13G00124, AA14G00008, AA14G00018, AA14G00050, AA14G00051, AA15G00005,
AA15G00011, AA15G00012, AA15G00027, AA15G00057, AA15G00124, AA15G00127, AA15G00157, AA15G00165, AA15G00278, AA162G00003, AA164G00006, AA168G00007, AA16G00070, AA17G00021, AA17G00088, AA17G00091, AA183G00008, AA185G00006, AA18G00097, AA18G00099, AA18G00149, AA18G00182, AA18G00191, AA18G00192, AA18G00233,
AA19G00038, AA19G00043, AA19G00053, AA19G00124, AA19G00148, AA19G00167, AA19G00256, AA19G00261, AA19G00262, AA19G00315, AA19G00438, AA1G00029, AA1G00059, AA1G00084, AA1G00179, AA20G00012, AA20G00014, AA21G00054, AA21G00066, AA21G00085, AA21G00263, AA21G00273, AA21G00352, AA22G00090, AA22G00091,
AA23G00010, AA25G00055, AA25G00114, AA25G00159, AA26G00014, AA26G00033, AA26G00104, AA26G00235, AA26G00236, AA26G00266, AA26G00310, AA26G00350, AA26G00365, AA26G00487, AA26G00519, AA26G00575, AA26G00638, AA26G00703, AA26G00774, AA27G00029, AA27G00041, AA27G00205, AA28G00035, AA290G00006, AA29G00070,
AA29G00192, AA29G00193, AA29G00209, AA29G00213, AA29G00214, AA29G00268, AA2G00040, AA2G00068, AA2G00109, AA2G00146, AA2G00147, AA2G00176, AA2G00223, AA306G00001, AA309G00001, AA30G00018, AA30G00061, AA30G00081, AA30G00122, AA30G00154, AA30G00203, AA30G00251, AA30G00297, AA30G00338, AA31G00044,
AA31G00059, AA31G00133, AA31G00154, AA31G00201, AA31G00218, AA31G00315, AA31G00324, AA31G00325, AA31G00326, AA31G00435, AA31G00462, AA31G00463, AA31G00468, AA31G00480, AA31G00588, AA31G00619, AA31G00639, AA31G00682, AA31G00729, AA31G00730, AA31G00735, AA31G00793, AA31G00799, AA31G00807, AA31G00808,
AA31G00826, AA31G00868, AA31G00885, AA324G00004, AA329G00003, AA32G00117, AA32G00133, AA32G00197, AA32G00256, AA32G00257, AA32G00302, AA32G00377, AA32G00417, AA32G00520, AA32G00524, AA32G00535, AA32G00543, AA32G00544, AA32G00564, AA32G00663, AA32G00672, AA32G00902, AA32G00914, AA32G00929, AA32G00967,
AA32G00968, AA32G00997, AA32G00998, AA32G01064, AA32G01208, AA32G01233, AA33G00109, AA33G00125, AA33G00240, AA33G00324, AA35G00068, AA371G00007, AA37G00094, AA37G00198, AA386G00001, AA386G00002, AA38G00014, AA38G00019, AA38G00025, AA38G00091, AA390G00004, AA39G00019, AA39G00066, AA39G00078, AA39G00215,
AA39G00235, AA39G00254, AA39G00322, AA39G00382, AA39G00393, AA39G00448, AA39G00517, AA39G00603, AA39G00630, AA39G00671, AA39G00693, AA39G00788, AA39G00802, AA3G00154, AA3G00209, AA3G00240, AA3G00241, AA40G00092, AA40G00107, AA40G00173, AA40G00211, AA40G00262, AA40G00321, AA40G00354, AA40G00362,
AA40G00431, AA40G00432, AA40G00472, AA40G00496, AA40G00501, AA40G00531, AA40G00640, AA43G00039, AA43G00041, AA43G00083, AA44G00018, AA44G00049, AA44G00062, AA44G00142, AA44G00165, AA44G00193, AA44G00194, AA44G00232, AA44G00345, AA44G00422, AA44G00456, AA44G00502, AA44G00505, AA44G00546, AA44G00689,
AA453G00001, AA46G00046, AA46G00117, AA46G00182, AA46G00219, AA48G00002, AA48G00017, AA4G00020, AA4G00043, AA4G00080, AA4G00173, AA4G00282, AA4G00312, AA4G00317, AA4G00318, AA4G00321, AA52G00040, AA53G00007, AA53G00217, AA53G00224, AA53G00247, AA53G00263, AA53G00315, AA53G00316, AA53G00317,
AA53G00336, AA53G00382, AA53G00390, AA53G00397, AA53G00467, AA53G00507, AA53G00523, AA53G00660, AA53G00694, AA53G00747, AA53G00816, AA53G00890, AA53G00905, AA53G00912, AA53G01004, AA53G01047, AA53G01113, AA53G01173, AA53G01201, AA53G01252, AA53G01253, AA53G01278, AA53G01322, AA53G01402, AA53G01433,
AA54G00026, AA54G00052, AA54G00086, AA54G00194, AA54G00257, AA54G00352, AA54G00356, AA54G00387, AA54G00401, AA55G00020, AA55G00064, AA56G00074, AA57G00185, AA57G00214, AA57G00306, AA57G00329, AA57G00374, AA5G00012, AA5G00013, AA5G00050, AA5G00206, AA609G00001, AA60G00099, AA60G00222, AA60G00227,
AA61G00082, AA61G00240, AA61G00307, AA61G00372, AA61G00394, AA61G00461, AA61G00604, AA61G00630, AA61G00669, AA61G00670, AA626G00005, AA62G00004, AA62G00012, AA63G00003, AA63G00020, AA63G00044, AA64G00027, AA65G00090, AA65G00093, AA65G00177, AA65G00178, AA65G00179, AA65G00180, AA65G00191, AA65G00215,
AA65G00346, AA690G00001, AA6G00075, AA6G00255, AA6G00349, AA72G00015, AA74G00012, AA74G00013, AA74G00016, AA75G00001, AA7G00052, AA7G00075, AA7G00102, AA7G00111, AA80G00004, AA80G00011, AA816G00001, AA81G00052, AA87G00037, AA87G00043, AA87G00082, AA87G00087, AA87G00100, AA87G00131, AA87G00199,
AA87G00207, AA87G00219, AA87G00325, AA87G00387, AA88G00014, AA89G00051, AA8G00069, AA8G00070, AA8G00081, AA8G00171, AA8G00222, AA8G00234, AA8G00358, AA90G00074, AA91G00003, AA93G00049, AA93G00098, AA93G00121, AA93G00161, AA93G00174, AA93G00191, AA93G00282, AA969G00001, AA96G00117, AA96G00168,
AA97G00034, AA98G00017, AA9G00011, AA9G00085, AA9G00090, AA9G00152, AA9G00179, AA9G00188
